LOC103334510 targets
Prunus mume, PlantRegMap

Method: promoter motif matches that lie in conserved elements or pass the FunTFBS conservation filter

Targets with a functional binding site (FunTFBS) (16):
LOC103323154, LOC103323754, LOC103324071, LOC103324716, LOC103331003, LOC103331007, LOC103331047, LOC103332890, LOC103336786, LOC103337546, LOC103337586, LOC103338284, LOC103339833, LOC103340309, LOC103342149, LOC107880826

Targets with a motif in a conserved element (94):
atpF, LOC103318552, LOC103318667, LOC103318851, LOC103318986, LOC103319040, LOC103319136, LOC103319157, LOC103319159, LOC103319806, LOC103320006, LOC103320027, LOC103320301, LOC103320411, LOC103320462, LOC103320598, LOC103320634, LOC103320745, LOC103320837, LOC103320842, LOC103321307, LOC103321563, LOC103321849, LOC103322190, LOC103322772,
LOC103323078, LOC103323214, LOC103323246, LOC103323294, LOC103324314, LOC103324519, LOC103324690, LOC103325306, LOC103325832, LOC103326004, LOC103326349, LOC103326525, LOC103326835, LOC103326872, LOC103326879, LOC103326965, LOC103327822, LOC103328000, LOC103329124, LOC103329573, LOC103329683, LOC103330181, LOC103330334, LOC103330336, LOC103330578,
LOC103330668, LOC103331030, LOC103332329, LOC103332356, LOC103332739, LOC103333816, LOC103334139, LOC103334352, LOC103334417, LOC103334571, LOC103334805, LOC103335144, LOC103336411, LOC103336476, LOC103337089, LOC103337391, LOC103337886, LOC103338023, LOC103338276, LOC103338575, LOC103339104, LOC103339476, LOC103339932, LOC103340156, LOC103340162,
LOC103341014, LOC103341217, LOC103341326, LOC103341527, LOC103341748, LOC103342808, LOC103343484, LOC103343544, LOC103343789, LOC103343979, LOC103344103, LOC103344607, LOC107880441, LOC107880524, LOC107880539, LOC107881024, LOC107881399, TRNAA-CGC, trnV-GAC
